LGR4
Organism: Sus scrofa

Ligands in cell-cell communication lists:
1. NDP: listed by ConnectomeDB2025; inferred from the human pair; PMID 23444378
2. NID2: listed by ConnectomeDB2025; inferred from the human pair; PMID 36354004
3. RSPO1: listed by ConnectomeDB2025; inferred from the human pair; PMID 21693646, 21727895
4. RSPO2: listed by ConnectomeDB2025; inferred from the human pair; PMID 21693646, 21727895
5. RSPO3: listed by ConnectomeDB2025; inferred from the human pair; PMID 21693646, 21727895
6. RSPO4: listed by ConnectomeDB2025; inferred from the human pair; PMID 21693646, 21727895
7. TNFSF11: listed by ConnectomeDB2025; inferred from the human pair; PMID 27064449